Organism: Aminobacterium colombiense DSM 12261. Proteins placed by automatic annotation (unreviewed entries).

Sub-pathway: nicotinate D-ribonucleotide from nicotinate
Step 1 of 1: nicotinate phosphoribosyltransferase (EC 6.3.4.21). Genes: Amico_0297 (D5ED10)
  5-phospho-alpha-D-ribose 1-diphosphate + nicotinate + ATP + H2O = nicotinate beta-D-ribonucleotide + ADP + phosphate + diphosphate [RHEA:36163]

Sub-pathway: deamido-NAD(+) from nicotinate D-ribonucleotide
Step 1 of 1: nicotinate-nucleotide adenylyltransferase (EC 2.7.7.18). Genes: nadD (Amico_0842, D5EEJ2)
  nicotinate beta-D-ribonucleotide + ATP + H(+) = deamido-NAD(+) + diphosphate [RHEA:22860]

Sub-pathway: NAD(+) from deamido-NAD(+) (ammonia route)
Step 1 of 1: NAD(+) synthase (EC 6.3.1.5). Genes: nadE (Amico_0868, D5EEL7)
  deamido-NAD(+) + NH4(+) + ATP = AMP + diphosphate + NAD(+) + H(+) [RHEA:21188]

Pathway: NAD(+) biosynthesis (cofactor biosynthesis) in Aminobacterium colombiense DSM 12261.
